# Efferocytosis - Martelella lutilitoris
KEGG pathway mlut04148
Organism: Martelella lutilitoris (Prokaryotes > Bacteria > Alphaproteobacteria > Martelella)
Projected from a reference pathway through KEGG orthologs, so not all of it need apply to this organism.
Class: Cellular Processes > Transport and catabolism

Genes
- rocF (JET14_19095): arginase [K01476; EC 3.5.3.1]
- JET14_16865: type III PLP-dependent enzyme [K01581; EC 4.1.1.17]
- petA (JET14_03830): ubiquinol-cytochrome c reductase iron-sulfur subunit [K00411; EC 7.1.1.8]
